Pathway: Ribosome - Staphylococcus schweitzeri
KEGG pathway ssh03010
Organism: Staphylococcus schweitzeri (Prokaryotes > Bacteria > Bacilli > Staphylococcus)
The steps and any description are KEGG's general ones. This genome's genes are matched to them by orthology.
Class: Genetic Information Processing > Translation

## Genes
* NCTC13712_00410: 16S ribosomal RNA [K01977]
* NCTC13712_00459: 16S ribosomal RNA [K01977]
* NCTC13712_00463: 16S ribosomal RNA [K01977]
* NCTC13712_01879: 16S ribosomal RNA [K01977]
* NCTC13712_02001: 16S ribosomal RNA [K01977]
* NCTC13712_02110: 16S ribosomal RNA [K01977]
* NCTC13712_00411: 23S ribosomal RNA [K01980]
* NCTC13712_00461: 23S ribosomal RNA [K01980]
* NCTC13712_00464: 23S ribosomal RNA [K01980]
* NCTC13712_01876: 23S ribosomal RNA [K01980]
* NCTC13712_02000: 23S ribosomal RNA [K01980]
* NCTC13712_02109: 23S ribosomal RNA [K01980]
* NCTC13712_00412: 5S ribosomal RNA [K01985]
* NCTC13712_00450: 5S ribosomal RNA [K01985]
* NCTC13712_00462: 5S ribosomal RNA [K01985]
* NCTC13712_00465: 5S ribosomal RNA [K01985]
* NCTC13712_01875: 5S ribosomal RNA [K01985]
* NCTC13712_01999: 5S ribosomal RNA [K01985]
* NCTC13712_02108: 5S ribosomal RNA [K01985]
* rpsA (NCTC13712_01466): 30S ribosomal protein S1 [K02945]
* rpsB (NCTC13712_01201): 30S ribosomal protein S2 [K02967]
* rpsC (NCTC13712_02192): 30S ribosomal protein S3 [K02982]
* rpsD (NCTC13712_01711): 30S ribosomal protein S4 [K02986]
* rpsE (NCTC13712_02181): 30S ribosomal protein S5 [K02988]
* rpsF (NCTC13712_00312): 30S ribosomal protein S6 [K02990]
* rpsG (NCTC13712_00499): 30S ribosomal protein S7 [K02992]
* rpsH (NCTC13712_02184): 30S ribosomal protein S8 [K02994]
* rpsI (NCTC13712_02164): 30S ribosomal protein S9 [K02996]
* rpsJ (NCTC13712_02199): 30S ribosomal protein S10 [K02946]
* rpsK (NCTC13712_02173): 30S ribosomal protein S11 [K02948]
* rpsL (NCTC13712_00498): 30S ribosomal protein S12 [K02950]
* rpsM (NCTC13712_02174): 30S ribosomal protein S13 [K02952]
* rpsN2 (NCTC13712_01329): Alternate 30S ribosomal protein S14 [K02954]
* rpsN1 (NCTC13712_02185): BS-A [K02954]
* rpsO (NCTC13712_01218): 30S ribosomal protein S15 [K02956]
* rpsP (NCTC13712_01183): 30S ribosomal protein S16 [K02959]
* rpsQ (NCTC13712_02189): 30S ribosomal protein S17 [K02961]
* rpsR (NCTC13712_00314): 30S ribosomal protein S18 [K02963]
* rpsS (NCTC13712_02194): 30S ribosomal protein S19 [K02965]
* rpsT (NCTC13712_01582): 30S ribosomal protein S20 [K02968]
* rpsU (NCTC13712_01572): 30S ribosomal protein S21 [K02970]
* rplA (NCTC13712_00489): 50S ribosomal protein L1 [K02863]
* rplB (NCTC13712_02195): 50S ribosomal protein L2 [K02886]
* rplC (NCTC13712_02198): 50S ribosomal protein L3 [K02906]
* rplD (NCTC13712_02197): 50S ribosomal protein L4 [K02926]
* rplE (NCTC13712_02186): 50S ribosomal protein L5 [K02931]
* rplF (NCTC13712_02183): 50S ribosomal protein L6 [K02933]
* rplGB (NCTC13712_00497): Ribosome-associated protein L7Ae-like [K07590]
* rplI (NCTC13712_00017): 50S ribosomal protein L9 [K02939]
* rplJ (NCTC13712_00491): 50S ribosomal protein L10 [K02864]
* rplK (NCTC13712_00488): 50S ribosomal protein L11 [K02867]
* rplL (NCTC13712_00492): 50S ribosomal protein L7/L12 [K02935]
* rplM (NCTC13712_02165): 50S ribosomal protein L13 [K02871]
* rplN (NCTC13712_02188): 50S ribosomal protein L14 [K02874]
* rplO (NCTC13712_02179): 50S ribosomal protein L15 [K02876]
* rplP (NCTC13712_02191): 50S ribosomal protein L16 [K02878]
* rplQ (NCTC13712_02171): 50S ribosomal protein L17 [K02879]
* rplR (NCTC13712_02182): 50S ribosomal protein L18 [K02881]
* rplS (NCTC13712_01186): 50S ribosomal protein L19 [K02884]
* rplT (NCTC13712_01667): 50S ribosomal protein L20 [K02887]
* rplU (NCTC13712_01643): 50S ribosomal protein L21 [K02888]
* rplV (NCTC13712_02193): 50S ribosomal protein L22 [K02890]
* rplW (NCTC13712_02196): 50S ribosomal protein L23 [K02892]
* rplX (NCTC13712_02187): 50S ribosomal protein L24 [K02895]
* rplY (NCTC13712_00433): General stress protein CTC [K02897]
* rpmA (NCTC13712_01641): 50S ribosomal protein L27 [K02899]
* rpmB (NCTC13712_01169): 50S ribosomal protein L28 [K02902]
* rpmC (NCTC13712_02190): 50S ribosomal protein L29 [K02904]
* rpmD (NCTC13712_02180): 50S ribosomal protein L30 [K02907]
* rpmE2 (NCTC13712_02061): 50S ribosomal protein L31 type [K02909]
* rpmF (NCTC13712_01072): 50S ribosomal protein L32 [K02911]
* rpmG2_1 (NCTC13712_01328): 50S ribosomal protein L33 2 [K02913]
* rpmG2_2 (NCTC13712_01548): 50S ribosomal protein L33 2 [K02913]
* rpmH (NCTC13712_02668): 50S ribosomal protein L34 [K02914]
* rpmI (NCTC13712_01668): 50S ribosomal protein L35 [K02916]
* rpmJ (NCTC13712_02175): Ribosomal protein II [K02919]
